Pyrimidine metabolism - Sphingobacterium daejeonense
KEGG pathway sdj00240
Organism: Sphingobacterium daejeonense (Prokaryotes > Bacteria > Bacteroidota > Sphingobacterium)
Genes are placed on KEGG's reference pathway by orthology. The organism may not use every step.
Class: Metabolism > Nucleotide metabolism

## Pyrimidine ribonucleotide biosynthesis, UMP => UDP/UTP,CDP/CTP (module M00052, complete in this genome)
1. UMP <=> UDP. ATP + UMP <=> ADP + UDP (R00158, EC 2.7.4.22). Catalysed by uridylate kinase: pyrH (NCTC13534_00775).
2. UDP <=> UTP. ATP + UDP <=> ADP + UTP (R00156, EC 2.7.4.6). Catalysed by nucleoside-diphosphate kinase: ndk (NCTC13534_05210).
3. UTP => CTP. ATP + UTP + Ammonia <=> ADP + Orthophosphate + CTP (R00571, EC 6.3.4.2). Catalysed by CTP synthase: pyrG (NCTC13534_01215). Alternatively: ATP + UTP + L-Glutamine + H2O <=> ADP + Orthophosphate + CTP + L-Glutamate (R00573, EC 6.3.4.2). Catalysed by CTP synthase: pyrG.
4. CTP <=> CDP. ATP + CDP <=> ADP + CTP (R00570, EC 2.7.4.6). Catalysed by nucleoside-diphosphate kinase: ndk.

## Deoxyribonucleotide biosynthesis, ADP/GDP/CDP/UDP => dATP/dGTP/dCTP/dUTP (module M00053, complete in this genome)
1. ADP => dADP. dADP + Thioredoxin disulfide + H2O <=> Thioredoxin + ADP (R02017, EC 1.17.4.1). Catalysed by ribonucleoside-diphosphate reductase alpha chain: nrdE2 (NCTC13534_04661), nrdE (NCTC13534_04662); ribonucleoside-diphosphate reductase beta chain: nrdF1 (NCTC13534_04663), nrdF2 (NCTC13534_04664).
2. dADP => dATP. ATP + dADP <=> ADP + dATP (R01137, EC 2.7.4.6). Catalysed by nucleoside-diphosphate kinase: ndk.
3. New starting compound: GDP => dGDP. dGDP + Thioredoxin disulfide + H2O <=> GDP + Thioredoxin (R02019, EC 1.17.4.1). Catalysed by ribonucleoside-diphosphate reductase alpha chain: nrdE2, nrdE; ribonucleoside-diphosphate reductase beta chain: nrdF1, nrdF2.
4. dGDP => dGTP. ATP + dGDP <=> ADP + dGTP (R01857, EC 2.7.4.6). Catalysed by nucleoside-diphosphate kinase: ndk.
5. New starting compound: CDP => dCDP. dCDP + Thioredoxin disulfide + H2O <=> Thioredoxin + CDP (R02024, EC 1.17.4.1). Catalysed by ribonucleoside-diphosphate reductase alpha chain: nrdE2, nrdE; ribonucleoside-diphosphate reductase beta chain: nrdF1, nrdF2.
6. dCDP <=> dCTP. ATP + dCDP <=> ADP + dCTP (R02326, EC 2.7.4.6). Catalysed by nucleoside-diphosphate kinase: ndk.
7. New starting compound: UDP => dUDP. dUDP + Thioredoxin disulfide + H2O <=> Thioredoxin + UDP (R02018, EC 1.17.4.1). Catalysed by ribonucleoside-diphosphate reductase alpha chain: nrdE2, nrdE; ribonucleoside-diphosphate reductase beta chain: nrdF1, nrdF2.
8. dUDP <=> dUTP. ATP + dUDP <=> ADP + dUTP (R02331, EC 2.7.4.6). Catalysed by nucleoside-diphosphate kinase: ndk.

## De novo pyrimidine biosynthesis, glutamine (+ PRPP) => UMP (module M00051, partly present)
1. L-Glutamine => Carbamoyl phosphate. 2 ATP + L-Glutamine + HCO3- + H2O <=> 2 ADP + Orthophosphate + L-Glutamate + Carbamoyl phosphate (R00575, EC 6.3.5.5). Catalysed by carbamoyl-phosphate synthase large subunit: carB (NCTC13534_04846); carbamoyl-phosphate synthase small subunit: carA (NCTC13534_03683).
2. Carbamoyl phosphate => N-Carbamoyl-L-aspartate. Carbamoyl phosphate + L-Aspartate <=> Orthophosphate + N-Carbamoyl-L-aspartate (R01397, EC 2.1.3.2). Catalysed by aspartate carbamoyltransferase catalytic subunit: pyrB (NCTC13534_04546).
3. N-Carbamoyl-L-aspartate <=> (S)-Dihydroorotate. (S)-Dihydroorotate + H2O <=> N-Carbamoyl-L-aspartate (R01993, EC 3.5.2.3). Catalysed by dihydroorotase: pyrC_1 (NCTC13534_01309), pyrC_3 (NCTC13534_02268).
4. (S)-Dihydroorotate <=> Orotate. (S)-Dihydroorotate + Quinone <=> Orotate + Hydroquinone (R01868, EC 1.3.5.2). Catalysed by dihydroorotate dehydrogenase: pyrD (NCTC13534_03800).
5. Orotate + 5-Phospho-alpha-D-ribose 1-diphosphate <=> Orotidine 5'-phosphate. Orotidine 5'-phosphate + Diphosphate <=> Orotate + 5-Phospho-alpha-D-ribose 1-diphosphate (R01870, EC 2.4.2.10). Catalysed by orotate phosphoribosyltransferase: pyrE (NCTC13534_02511).
6. Orotidine 5'-phosphate => UMP. Orotidine 5'-phosphate <=> UMP + CO2 (R00965, EC 4.1.1.23). Catalysed by orotidine-5'-phosphate decarboxylase: NCTC13534_04028.

## Pyrimidine deoxyribonucleotide biosynthesis, UDP => dTTP (module M00938, partly present)
1. UDP => dUDP. Reaction R02018 (nrdE2, nrdE, nrdF1, nrdF2), as in step 7 of module M00053.
2. dUDP <=> dUTP. Reaction R02331 (ndk), as in step 8 of module M00053.
3. dUTP => dUMP. Reaction R02100. No gene is listed for this step.
4. dUMP => dTMP. dUMP + 5,10-Methylenetetrahydrofolate <=> Dihydrofolate + dTMP (R02101, EC 2.1.1.45). Catalysed by thymidylate synthase: thyA (NCTC13534_01610).
5. dTMP => dTDP. Reaction R02094. No gene is listed for this step.
6. dTDP <=> dTTP. ATP + dTDP <=> ADP + dTTP (R02093, EC 2.7.4.6). Catalysed by nucleoside-diphosphate kinase: ndk.

## Further reactions
3-Oxopropanoate => 3-Hydroxypropanoate. 3-Hydroxypropanoate + NADP+ <=> 3-Oxopropanoate + NADPH + H+ (R09289, EC 1.1.1.-). Catalysed by 3-hydroxy acid dehydrogenase / malonic semialdehyde reductase: ydfG (NCTC13534_04259).
Uracil => UMP. UMP + Diphosphate <=> Uracil + 5-Phospho-alpha-D-ribose 1-diphosphate (R00966, EC 2.4.2.9). Catalysed by uracil phosphoribosyltransferase: upp (NCTC13534_04832); pyrimidine operon attenuation protein / uracil phosphoribosyltransferase: pyrR_1 (NCTC13534_01193), pyrR_2 (NCTC13534_04547).
UMP => Uridine. UMP + H2O <=> Uridine + Orthophosphate (R00963, EC 3.1.3.5). Catalysed by 5'-nucleotidase: yfkN_2 (NCTC13534_03980); 5'/3'-nucleotidase: surE (NCTC13534_00015).
Uridine => UMP. ATP + Uridine <=> ADP + UMP (R00964, EC 2.7.1.48). Catalysed by uridine kinase: udk (NCTC13534_03643).
Uridine => UMP. UTP + Uridine <=> UDP + UMP (R00967). Catalysed by uridine kinase: udk.
Uridine => UMP. GTP + Uridine <=> GDP + UMP (R00968, EC 2.7.1.48). Catalysed by uridine kinase: udk.
Uridine => UMP. ITP + Uridine <=> IDP + UMP (R00970). Catalysed by uridine kinase: udk.
Uridine <=> Uracil. Uridine + Orthophosphate <=> Uracil + alpha-D-Ribose 1-phosphate (R01876, EC 2.4.2.3). Catalysed by uridine phosphorylase: udp (NCTC13534_04234).
Uridine => UMP. dGTP + Uridine <=> dGDP + UMP (R01880). Catalysed by uridine kinase: udk.
Uridine => UMP. dTTP + Uridine <=> dTDP + UMP (R02097). Catalysed by uridine kinase: udk.
Uridine => UMP. dCTP + Uridine <=> dCDP + UMP (R02327). Catalysed by uridine kinase: udk.
Uridine => UMP. dUTP + Uridine <=> dUDP + UMP (R02332). Catalysed by uridine kinase: udk.
dUMP => Deoxyuridine. dUMP + H2O <=> Deoxyuridine + Orthophosphate (R02102, EC 3.1.3.5). Catalysed by 5'-nucleotidase: yfkN_2; 5'/3'-nucleotidase: surE.
Deoxyuridine => dUMP. ATP + Deoxyuridine <=> ADP + dUMP (R02099, EC 2.7.1.21). Catalysed by thymidine kinase: tdk (NCTC13534_04325).
Deoxyuridine <=> Uracil. Deoxyuridine + Orthophosphate <=> Uracil + 2-Deoxy-D-ribose 1-phosphate (R02484, EC 2.4.2.3, 2.4.2.4). Catalysed by uridine phosphorylase: udp; thymidine phosphorylase: deoA (NCTC13534_01775).
dTMP => Thymidine. dTMP + H2O <=> Thymidine + Orthophosphate (R01569, EC 3.1.3.5). Catalysed by 5'-nucleotidase: yfkN_2; 5'/3'-nucleotidase: surE.
Thymidine => dTMP. ATP + Thymidine <=> ADP + dTMP (R01567, EC 2.7.1.21). Catalysed by thymidine kinase: tdk.
Thymidine <=> Thymine + 2-Deoxy-D-ribose 1-phosphate. Thymidine + Orthophosphate <=> Thymine + 2-Deoxy-D-ribose 1-phosphate (R01570, EC 2.4.2.4). Catalysed by thymidine phosphorylase: deoA.
dTTP => dTMP. dTTP + H2O <=> dTMP + Diphosphate (R11323, EC 3.6.1.-). Catalysed by nucleoside triphosphate pyrophosphatase: maf (NCTC13534_00721).
UTP => UMP. UTP + H2O <=> UMP + Diphosphate (R00662, EC 3.6.1.-). Catalysed by nucleoside triphosphate pyrophosphatase: maf.
CTP => CMP. CTP + H2O <=> CMP + Diphosphate (R00515, EC 3.6.1.-). Catalysed by nucleoside triphosphate pyrophosphatase: maf.
Cytidine => CMP. ATP + Cytidine <=> ADP + CMP (R00513, EC 2.7.1.48). Catalysed by uridine kinase: udk.
CMP => Cytidine. CMP + H2O <=> Cytidine + Orthophosphate (R00511, EC 3.1.3.5). Catalysed by 5'-nucleotidase: yfkN_2; 5'/3'-nucleotidase: surE.
Cytidine => CMP. UTP + Cytidine <=> UDP + CMP (R00516). Catalysed by uridine kinase: udk.
CMP <=> CDP. ATP + CMP <=> ADP + CDP (R00512, EC 2.7.4.25). Catalysed by CMP/dCMP kinase: cmk (NCTC13534_03137).
dCMP => Deoxycytidine. dCMP + H2O <=> Deoxycytidine + Orthophosphate (R01664, EC 3.1.3.5). Catalysed by 5'-nucleotidase: yfkN_2; 5'/3'-nucleotidase: surE.
Deoxycytidine => dCMP. ATP + Deoxycytidine <=> ADP + dCMP (R01666, EC 2.7.1.74). Catalysed by deoxyadenosine/deoxycytidine kinase: dck (NCTC13534_02906).
dCMP <=> dCDP. ATP + dCMP <=> ADP + dCDP (R01665, EC 2.7.4.25). Catalysed by CMP/dCMP kinase: cmk.
2'-Deoxy-5-hydroxymethylcytidine-5'-diphosphate => 2'-Deoxy-5-hydroxymethylcytidine-5'-triphosphate. 2'-Deoxy-5-hydroxymethylcytidine-5'-diphosphate + ATP <=> 2'-Deoxy-5-hydroxymethylcytidine-5'-triphosphate + ADP (R00139, EC 2.7.4.6). Catalysed by nucleoside-diphosphate kinase: ndk.
dCTP => dUTP. dCTP + H2O <=> dUTP + Ammonia (R02325, EC 3.5.4.13). Catalysed by dCTP deaminase: dcd (NCTC13534_05337).
Cytidine => CMP. GTP + Cytidine <=> GDP + CMP (R00517, EC 2.7.1.48). Catalysed by uridine kinase: udk.
Cytidine => CMP. dATP + Cytidine <=> dADP + CMP (R01548). Catalysed by uridine kinase: udk.
Cytidine => CMP. dGTP + Cytidine <=> dGDP + CMP (R02091). Catalysed by uridine kinase: udk.
Cytidine => CMP. dCTP + Cytidine <=> dCDP + CMP (R02371). Catalysed by uridine kinase: udk.
Cytidine => CMP. dUTP + Cytidine <=> dUDP + CMP (R02372). Catalysed by uridine kinase: udk.
3'-UMP => Uridine. 3'-UMP + H2O <=> Uridine + Orthophosphate (R01877, EC 3.1.3.6). Catalysed by 5'/3'-nucleotidase: surE.
3'-CMP => Cytidine. 3'-CMP + H2O <=> Cytidine + Orthophosphate (R02370, EC 3.1.3.6). Catalysed by 5'/3'-nucleotidase: surE.

## Modules complete in this genome
Pyrimidine ribonucleotide biosynthesis, UMP => UDP/UTP,CDP/CTP (M00052)
Deoxyribonucleotide biosynthesis, ADP/GDP/CDP/UDP => dATP/dGTP/dCTP/dUTP (M00053)
